EMBL GEMs Hymenobacter daecheongensis DSM 21074: Riboflavin metabolism
Organism: Hymenobacter daecheongensis DSM 21074
3 reactions and 3 genes.
The model file names no subsystems; reactions are grouped by the subsystem or pathway that their identifiers have in BiGG, VMH, KEGG or MetaCyc, so a group may be only a fragment of its pathway.

1. ACP1 FMN, EC 3.1.3.2
   FMN + H2O → Phosphate + Riboflavin  (cytosol)
   Genes: WP_084539073.1

2. GTP cyclohydrolase II
   GTP + 3 H2O → Formate + 2 H+ + Diphosphate + 2 5 Diamino 6 hydroxy 4 5 phosphoribosylamino pyrimidine  (cytosol)
   Genes: WP_073111074.1

3. Diaminohydroxyphosphoribosylaminopyrimidine deaminase
   H+ + H2O + 2 5 Diamino 6 hydroxy 4 5 phosphoribosylamino pyrimidine → 5-Amino-6-(5'-phosphoribosylamino)uracil + Ammonium  (cytosol)
   Genes: WP_073110506.1